Organism: Mus musculus (translated from human by orthology)

Regulation collected from pathway and interaction resources:
1. Rab5a (Ras-related protein Rab-5A) activates [this gene product] [SIGNOR; PMID 30021164]
2. Binding partners, no direction known: Ccdc22 [HINT, IntAct; PMID 23563313, 26496610, 33961781, 35271311, 37172566, 38459129]; Ccdc93 [HINT, IntAct; PMID 25355947, 26496610, 33961781, 35271311, 37172566, 38459129]; Commd1 [HINT, HPRD, IntAct, SPIKE; PMID 15799966, 33961781, 35271311, 37172566]; Commd10 [HINT, HuRI, IntAct; PMID 33961781, 37172566, 38459129, 32296183]

Target: Commd5
Identifier: A0A0R4J0U7